Organism: Methylobrevis pamukkalensis. Proteins placed by automatic annotation (unreviewed entries).

Other members. Genes: acpP (A6302_03086, A0A1E3GZX0)

Pathway: KDO(2)-lipid A biosynthesis (glycolipid biosynthesis) in Methylobrevis pamukkalensis.
